Organism: Schrenkiella parvula
Source: MapMan bin assignment (PLAZA 5.0)

Genes assigned to this bin (2):
- Sp4g10280
- Sp4g10360

MapMan bin: Coenzyme metabolism > coenzyme A biosynthesis > dephospho-coenzyme A kinase
Identifier: 7.4.6
Parent bin: Coenzyme metabolism > coenzyme A biosynthesis
